Pathway: Phospholipase D signaling pathway - Lynx rufus (bobcat)
KEGG pathway lruf04072
Organism: Lynx rufus (bobcat) (Eukaryotes > Animals > Mammals > Carnivora)
Projected from a reference pathway through KEGG orthologs, so not all of it need apply to this organism.
Class: Environmental Information Processing > Signal transduction

Interactions and regulation (reference wiring, genes placed by orthology)
  Key: -> activation, -| inhibition, => induced expression, =| repressed expression, --- binding, -+- dissociation, ..> indirect effect, -/- lost interaction, ... state change.
  EGF -> EGFR group (EGFR, PDGFRA, PDGFRB, KIT, INSR)
  EGFR group -> GRB2; SHC1 group (SHC1, SHC2, SHC3, SHC4); GAB1/GAB2; PTPN11/124514429 [PTPN11]; PIK3CD group (PIK3CD, PIK3CB, PIK3CA, PIK3R3, PIK3R1, PIK3R2)
  SHC1 group -> SOS1/SOS2
  SOS1/SOS2 -> HRAS group (HRAS, KRAS, NRAS, MRAS, RRAS, RRAS2)
  HRAS group -> RALGDS/124503890 [RALGDS]
  RALGDS/124503890 [RALGDS] -> RALA/RALB
  RALA/RALB -> PLD2/PLD1
  PLD2/PLD1 -> Phosphatidate
  Phosphatidate -> MTOR; SPHK2/SPHK1; RAF1; PIP5K1A/PIP5K1C/PIP5K1B
  RAF1 -> MAP2K1/MAP2K2 (phosphorylation)
  MAP2K1/MAP2K2 -> MAPK3/MAPK1 (phosphorylation)
  SPHK2/SPHK1 -> Sphingosine 1-phosphate
  PIP5K1A/PIP5K1C/PIP5K1B -> 1-Phosphatidyl-D-myo-inositol 4,5-bisphosphate
  1-Phosphatidyl-D-myo-inositol 4,5-bisphosphate -> PLD2/PLD1
  GRB2 -> SOS1/SOS2
  PTPN11/124514429 [PTPN11] -> SOS1/SOS2
  GAB1/GAB2 -> SOS1/SOS2
  PIK3CD group -> Phosphatidylinositol-3,4,5-trisphosphate
  Phosphatidylinositol-3,4,5-trisphosphate -> AKT3/AKT2/AKT1; ARF6; RHOA
  AKT3/AKT2/AKT1 -| TSC1/TSC2 (phosphorylation)
  TSC1/TSC2 -| RHEB
  RHEB -> MTOR
  RHOA -> PLD2/PLD1
  ARF6 -> PLD2/PLD1
  PDGFA group (PDGFA, PDGFB, PDGFD, PDGFC) -> EGFR group
  KITLG -> EGFR group
  INS -> EGFR group
  PLCG1/PLCG2 -> D-myo-Inositol 1,4,5-trisphosphate; Diacylglycerol
  Diacylglycerol -> PRKCA
  PRKCA -> PLD2/PLD1
  F2 -> AGTR1 group (AGTR1, F2R, GRM1, GRM2, GRM3, GRM4, GRM5, GRM6, GRM7, GRM8, AVPR1A, AVPR1B, AVPR2, LPAR1, LPAR2, LPAR3, LPAR4, LPAR5, LPAR6, PTGFR, 124514495 [CXCR1], 124514496 [CXCR2])
  AGTR1 group -> PLCB4 group (PLCB4, PLCB1, PLCB3, PLCB2) (indirect effect)
  AGTR1 group -> GNA12; GNA13; GNAS/124503255 [GNAS]
  GNA12 -> PTK2B
  PTK2B -> RHOA
  PLCB4 group -> Diacylglycerol
  GNAS/124503255 [GNAS] -> ADCY1 group (ADCY1, ADCY2, ADCY3, ADCY4, ADCY5, ADCY6, ADCY7, ADCY8, ADCY9)
  ADCY1 group -> 3',5'-Cyclic AMP
  3',5'-Cyclic AMP -> RAPGEF3/RAPGEF4
  RAPGEF3/RAPGEF4 -> RRAS/RRAS2
  RRAS/RRAS2 -> PLD2/PLD1
  GNA13 -> PIK3CG
  PIK3CG -> Phosphatidylinositol-3,4,5-trisphosphate
  Phosphatidylinositol-3,4,5-trisphosphate -> CYTH3
  AGT -> AGTR1 group
  FCER1A group (FCER1A, FCER1G, 124505002 [MS4A2], 124505547 [MS4A2], 124505741 [MS4A2]) -> FYN; SYK
  FYN -> GAB2 (phosphorylation)
  GAB2 -> PIK3CD group
  SYK -> GAB2 (phosphorylation)
  AVP -> AGTR1 group
  Prostaglandin F2alpha -> AGTR1 group
  1-Acyl-sn-glycerol 3-phosphate -> AGTR1 group
  L-Glutamate -> AGTR1 group
  CXCL8 -> AGTR1 group

Genes
  PIP5K1A (124515943): phosphatidylinositol 4-phosphate 5-kinase type-1 alpha isoform X1 [K00889; EC 2.7.1.68]
  PIP5K1C (124523072): phosphatidylinositol 4-phosphate 5-kinase type-1 gamma isoform X1 [K00889; EC 2.7.1.68]
  PIP5K1B (124528234): phosphatidylinositol 4-phosphate 5-kinase type-1 beta isoform X1 [K00889; EC 2.7.1.68]
  DGKA (124501288): diacylglycerol kinase (ATP) [K00901; EC 2.7.1.107]
  DGKZ (124504644): diacylglycerol kinase (ATP) [K00901; EC 2.7.1.107]
  DGKK (124509151): diacylglycerol kinase (ATP) [K00901; EC 2.7.1.107]
  DGKH (124512618): diacylglycerol kinase (ATP) [K00901; EC 2.7.1.107]
  DGKE (124513207): diacylglycerol kinase (ATP) [K00901; EC 2.7.1.107]
  DGKD (124516636): diacylglycerol kinase (ATP) [K00901; EC 2.7.1.107]
  DGKQ (124522648): diacylglycerol kinase (ATP) [K00901; EC 2.7.1.107]
  DGKB (124524242): diacylglycerol kinase (ATP) [K00901; EC 2.7.1.107]
  DGKI (124524830): diacylglycerol kinase (ATP) [K00901; EC 2.7.1.107]
  DGKG (124526935): diacylglycerol kinase (ATP) [K00901; EC 2.7.1.107]
  PIK3CD (124514827): phosphatidylinositol-4,5-bisphosphate 3-kinase catalytic subunit alpha/beta/delta [K00922; EC 2.7.1.153]
  PIK3CB (124525968): phosphatidylinositol-4,5-bisphosphate 3-kinase catalytic subunit alpha/beta/delta [K00922; EC 2.7.1.153]
  PIK3CA (124527077): phosphatidylinositol-4,5-bisphosphate 3-kinase catalytic subunit alpha/beta/delta [K00922; EC 2.7.1.153]
  PLPP3 (124515813): phospholipid phosphatase 3 isoform X1 [K01080; EC 3.1.3.4, 3.1.3.113, 3.1.3.114, 3.1.3.115]
  PLPP1 (124517263): phospholipid phosphatase 1 isoform X1 [K01080; EC 3.1.3.4, 3.1.3.113, 3.1.3.114, 3.1.3.115]
  PLPP2 (124527701): phospholipid phosphatase 2 [K01080; EC 3.1.3.4, 3.1.3.113, 3.1.3.114, 3.1.3.115]
  PLD2 (124519573): phospholipase D2 isoform X1 [K01115; EC 3.1.4.4]
  PLD1 (124525987): phospholipase D1 isoform X1 [K01115; EC 3.1.4.4]
  PLCG1 (124503060): phosphatidylinositol phospholipase C, gamma-1 [K01116; EC 3.1.4.11]
  F2 (124505518): coagulation factor II (thrombin) [K01313; EC 3.4.21.5]
  DNM1 (124504683): dynamin-1-like [K01528; EC 3.6.5.5]
  PIK3R3 (124514527): phosphoinositide-3-kinase regulatory subunit alpha/beta/delta [K02649]
  PIK3R1 (124517840): phosphoinositide-3-kinase regulatory subunit alpha/beta/delta [K02649]
  PIK3R2 (124523730): phosphoinositide-3-kinase regulatory subunit alpha/beta/delta [K02649]
  PRKCA (124513500): protein kinase C alpha type isoform X1 [K02677; EC 2.7.11.13]
  HRAS (124527565): GTPase HRas [K02833]
  SOS1 (124504040): son of sevenless [K03099]
  SOS2 (124512209): son of sevenless [K03099]
  F2R (124518259): coagulation factor II (thrombin) receptor [K03914]
  AGTR1 (124526985): angiotensin II receptor type 1 [K04166]
  124514495: C-X-C chemokine receptor type 2-like [K04175]
  AVPR1A (124502162): arginine vasopressin receptor 1A [K04226]
  AVPR1B (124509807): arginine vasopressin receptor 1B [K04227]
  AVPR2 (124525820): arginine vasopressin receptor 2 [K04228]
  PTGFR (124514584): prostaglandin F receptor [K04262]
  LPAR6 (124512258): lysophosphatidic acid receptor 6 [K04273]
  LPAR4 (124509171): lysophosphatidic acid receptor 4 [K04275]
  LPAR1 (124502841): lysophosphatidic acid receptor 1 [K04289]
  LPAR2 (124524552): lysophosphatidic acid receptor 2 [K04291]
  LPAR3 (124514634): lysophosphatidic acid receptor 3 [K04294]
  GNA12 (124519214): guanine nucleotide-binding protein subunit alpha-12 [K04346]
  RAPGEF4 (124515318): Rap guanine nucleotide exchange factor 4 [K04351]
  EGF (124520329): epidermal growth factor [K04357]
  PDGFA (124519341): platelet-derived growth factor subunit A [K04359]
  EGFR (124523868): epidermal growth factor receptor isoform X1 [K04361; EC 2.7.10.1]
  PDGFRA (124520247): platelet-derived growth factor receptor alpha isoform X1 [K04363; EC 2.7.10.1]
  GRB2 (124513422): growth factor receptor-bound protein 2 [K04364]
  RAF1 (124523760): RAF proto-oncogene serine/threonine-protein kinase isoform X1 [K04366; EC 2.7.11.1]
  MAP2K1 (124508471): dual specificity mitogen-activated protein kinase kinase 1 [K04368; EC 2.7.12.2]
  MAP2K2 (124524782): dual specificity mitogen-activated protein kinase kinase 2 isoform X1 [K04369; EC 2.7.12.2]
  MAPK3 (124517731): mitogen-activated protein kinase 3 isoform X1 [K04371; EC 2.7.11.24]
  MAPK1 (124519861): mitogen-activated protein kinase 1 [K04371; EC 2.7.11.24]
  AKT3 (124510270): RAC-gamma serine/threonine-protein kinase isoform X1 [K04456; EC 2.7.11.1]
  AKT2 (124511119): RAC-beta serine/threonine-protein kinase [K04456; EC 2.7.11.1]
  AKT1 (124512474): RAC-alpha serine/threonine-protein kinase [K04456; EC 2.7.11.1]
  RHOA (124523904): Ras homolog gene family, member A [K04513]
  INS (124527868): insulin [K04526]
  INSR (124523268): insulin receptor [K04527; EC 2.7.10.1]
  GRM1 (124528740): metabotropic glutamate receptor 1 [K04603]
  GRM5 (124506270): metabotropic glutamate receptor 5 [K04604]
  GRM2 (124524878): metabotropic glutamate receptor 2 [K04605]
  GRM3 (124525120): metabotropic glutamate receptor 3 [K04606]
  GRM4 (124528767): metabotropic glutamate receptor 4 [K04607]
  GRM6 (124514793): metabotropic glutamate receptor 6 [K04608]
  GRM7 (124524491): metabotropic glutamate receptor 7 [K04609]
  GRM8 (124524114): metabotropic glutamate receptor 8 [K04610]
  GNAS (124503012): guanine nucleotide-binding protein G(s) subunit alpha [K04632]
  124503255: guanine nucleotide-binding protein G(s) subunit alpha [K04632]
  GNA13 (124513497): guanine nucleotide-binding protein subunit alpha-13 [K04639]
  SPHK2 (124510943): sphingosine kinase [K04718; EC 2.7.1.91]
  SPHK1 (124512822): sphingosine kinase [K04718; EC 2.7.1.91]
  124514496: C-X-C chemokine receptor type 2 [K05050]
  PDGFRB (124507266): platelet-derived growth factor receptor beta isoform X1 [K05089; EC 2.7.10.1]
  KIT (124520981): mast/stem cell growth factor receptor Kit [K05091; EC 2.7.10.1]
  AVP (124503796): arginine vasopressin [K05242]
  PDGFD (124504901): platelet derived growth factor C/D [K05450]
  PDGFC (124520961): platelet derived growth factor C/D [K05450]
  KITLG (124502685): KIT ligand [K05461]
  FYN (124528746): tyrosine-protein kinase Fyn isoform X1 [K05703; EC 2.7.10.2]
  SYK (124527767): tyrosine-protein kinase SYK isoform X1 [K05855; EC 2.7.10.2]
  PLCB4 (124503791): phosphatidylinositol phospholipase C, beta [K05858; EC 3.1.4.11]
  PLCB1 (124503878): phosphatidylinositol phospholipase C, beta [K05858; EC 3.1.4.11]
  PLCB3 (124505119): phosphatidylinositol phospholipase C, beta [K05858; EC 3.1.4.11]
  PLCB2 (124508712): phosphatidylinositol phospholipase C, beta [K05858; EC 3.1.4.11]
  PLCG2 (124511524): phosphatidylinositol phospholipase C, gamma-2 [K05859; EC 3.1.4.11]
  PTK2B (124520193): protein-tyrosine kinase 2-beta isoform X1 [K05871; EC 2.7.10.2]
  SHC1 (124521760): SHC-transforming protein 1 [K06279]
  MTOR (124514798): serine/threonine-protein kinase mTOR [K07203; EC 2.7.11.1]
  TSC1 (124525615): tuberous sclerosis 1 [K07206]
  TSC2 (124525459): tuberous sclerosis 2 [K07207]
  RHEB (124523066): Ras homolog enriched in brain [K07208]
  124514429: tyrosine-protein phosphatase non-receptor type 11 [K07293; EC 3.1.3.48]
  PTPN11 (124518188): tyrosine-protein phosphatase non-receptor type 11 [K07293; EC 3.1.3.48]
  KRAS (124502703): GTPase KRas [K07827]
  NRAS (124516245): GTPase NRas [K07828]
  RRAS (124510904): Ras-related protein R-Ras [K07829]
  RRAS2 (124504915): Ras-related protein R-Ras2 [K07830]
  MRAS (124526277): Ras-related protein M-Ras [K07831]
  RALA (124523651): ras-related protein Ral-A [K07834]
  RALB (124514605): ras-related protein Ral-B [K07835]
  ARF6 (124512214): ADP-ribosylation factor 6 [K07941]
  FCER1G (124521734): high affinity immunoglobulin epsilon receptor subunit gamma [K07983]
  RAPGEF3 (124502372): Rap guanine nucleotide exchange factor 3 [K08014]
  ADCY1 (124524637): adenylate cyclase 1 [K08041; EC 4.6.1.1]
  ADCY2 (124508049): adenylate cyclase 2 [K08042; EC 4.6.1.1]
  ADCY3 (124503617): adenylate cyclase 3 [K08043; EC 4.6.1.1]
  ADCY4 (124508863): adenylate cyclase 4 [K08044; EC 4.6.1.1]
  ADCY5 (124526579): adenylate cyclase 5 [K08045; EC 4.6.1.1]
  ADCY6 (124501854): adenylate cyclase 6 [K08046; EC 4.6.1.1]
  ADCY7 (124511307): adenylate cyclase 7 [K08047; EC 4.6.1.1]
  ADCY8 (124507481): adenylate cyclase 8 [K08048; EC 4.6.1.1]
  ADCY9 (124517827): adenylate cyclase 9 [K08049; EC 4.6.1.1]
  FCER1A (124521846): high affinity immunoglobulin epsilon receptor subunit alpha-like [K08089]
  124505002: membrane-spanning 4-domains subfamily A member 3-like isoform X1 [K08090]
  124505547: high affinity immunoglobulin epsilon receptor subunit beta-like isoform X1 [K08090]
  124505741: high affinity immunoglobulin epsilon receptor subunit beta-like [K08090]
  GAB2 (124505335): GRB2-associated-binding protein 2 [K08091]
  LPAR5 (124501374): lysophosphatidic acid receptor 5-like [K08390]
  124503890: ral guanine nucleotide dissociation stimulator-like [K08732]
  RALGDS (124525632): ral guanine nucleotide dissociation stimulator isoform X1 [K08732]
  GAB1 (124520705): GRB2-associated-binding protein 1 isoform X1 [K09593]
  AGT (124518614): angiotensinogen-like [K09821]
  CXCL8 (124520198): interleukin 8 [K10030]
  AGPAT2 (124522370): 1-acyl-sn-glycerol-3-phosphate acyltransferase beta-like [K13509; EC 2.3.1.51]
  AGPAT1 (124528019): 1-acyl-sn-glycerol-3-phosphate acyltransferase alpha isoform X1 [K13509; EC 2.3.1.51]
  AGPAT3 (124526239): 1-acyl-sn-glycerol-3-phosphate acyltransferase gamma [K13523; EC 2.3.1.51, 2.3.1.-]
  AGPAT4 (124528222): 1-acyl-sn-glycerol-3-phosphate acyltransferase delta isoform X1 [K13523; EC 2.3.1.51, 2.3.1.-]
  PLA2G4F (124508080): cytosolic phospholipase A2 [K16342; EC 3.1.1.4]
  PLA2G4D (124508081): cytosolic phospholipase A2 [K16342; EC 3.1.1.4]
  PLA2G4E (124508082): cytosolic phospholipase A2 [K16342; EC 3.1.1.4]
  PLA2G4B (124508682): cytosolic phospholipase A2 [K16342; EC 3.1.1.4]
  PLA2G4A (124510174): cytosolic phospholipase A2 [K16342; EC 3.1.1.4]
  PDGFB (124502365): platelet-derived growth factor subunit B [K17386]
  SHC2 (124527699): SHC-transforming protein 2 [K17447]
  SHC3 (124524856): SHC-transforming protein 3 [K17448]
  SHC4 (124508608): SHC-transforming protein 4 [K17449]
  CYTH3 (124519292): cytohesin-3 isoform X1 [K18441]
  AGPAT5 (124520145): lysophosphatidiate acyltransferase [K19007; EC 2.3.1.51]
  PIK3CG (124524498): phosphatidylinositol-4,5-bisphosphate 3-kinase catalytic subunit gamma [K21289; EC 2.7.1.153]
  DNM2 (124523975): dynamin 2 [K23484; EC 3.6.5.5]
